# Coenzyme metabolism > iron-sulfur cluster assembly machinery > cytosolic CIA system > transfer phase

Organism: Cucumis sativus L.
Source: MapMan bin assignment (PLAZA 5.0)

Coenzyme metabolism > iron-sulfur cluster assembly machinery > cytosolic CIA system > transfer phase > assembly factor (CIA1) (1):
CsaV3_3G037260

Coenzyme metabolism > iron-sulfur cluster assembly machinery > cytosolic CIA system > transfer phase > carrier protein (CIA2/AE7) (1):
- CsaV3_4G005030

Coenzyme metabolism > iron-sulfur cluster assembly machinery > cytosolic CIA system > transfer phase > assembly factor (MMS19) (1):
- CsaV3_7G035270

Coenzyme metabolism > iron-sulfur cluster assembly machinery > cytosolic CIA system > transfer phase > assembly factor (NAR1) (2):
- CsaV3_UNG059470
- CsaV3_1G015810

Identifier: 7.11.3.2
Parent bin: Coenzyme metabolism > iron-sulfur cluster assembly machinery > cytosolic CIA system
Child terms with annotated genes: Coenzyme metabolism > iron-sulfur cluster assembly machinery > cytosolic CIA system > transfer phase > assembly factor (CIA1) (1); Coenzyme metabolism > iron-sulfur cluster assembly machinery > cytosolic CIA system > transfer phase > carrier protein (CIA2/AE7) (1); Coenzyme metabolism > iron-sulfur cluster assembly machinery > cytosolic CIA system > transfer phase > assembly factor (MMS19) (1); Coenzyme metabolism > iron-sulfur cluster assembly machinery > cytosolic CIA system > transfer phase > assembly factor (NAR1) (2)
